Lipoprotein biosynthesis (diacylglyceryl transfer) in Segatella oris C735

Class: Protein modification. Proteins placed by automatic annotation (unreviewed entries).

Member: phosphatidylglycerol--prolipoprotein diacylglyceryl transferase (EC 2.5.1.145). Genes: lgt (HMPREF0665_01598, D7NDH8)
  L-cysteinyl-[prolipoprotein] + a 1,2-diacyl-sn-glycero-3-phospho-(1'-sn-glycerol) = an S-1,2-diacyl-sn-glyceryl-L-cysteinyl-[prolipoprotein] + sn-glycerol 1-phosphate + H(+) [RHEA:56712]
